DTMP biosynthesis via salvage pathway in Pseudidiomarina atlantica

Class: Pyrimidine metabolism. Proteins placed by automatic annotation (unreviewed entries).

Sub-pathway: dTMP from thymine
Step 1 of 2: thymidine phosphorylase (EC 2.4.2.4); pyrimidine-nucleoside phosphorylase (EC 2.4.2.2). Genes: deoA (IDAT_12425, A0A094KZZ6)
  thymidine + phosphate = 2-deoxy-alpha-D-ribose 1-phosphate + thymine [RHEA:16037]
